Organism: Coprinopsis cinerea okayama7#130. Proteins placed by automatic annotation (unreviewed entries).

Sub-pathway: L-methionine from S-methyl-5-thio-alpha-D-ribose 1-phosphate
Step 1 of 6: S-methyl-5-thioribose-1-phosphate isomerase (EC 5.3.1.23). Genes: MRI1 (CC1G_04481, A8N5A3)
  5-(methylsulfanyl)-alpha-D-ribose 1-phosphate = 5-(methylsulfanyl)-D-ribulose 1-phosphate [RHEA:19989]

Pathway: L-methionine biosynthesis via salvage pathway (amino-acid biosynthesis) in Coprinopsis cinerea okayama7#130.
